EMBL GEMs Pedobacter agri PB92: Oxidative Phosphorylation
Organism: Pedobacter agri PB92
11 reactions and 18 genes.
The model file names no subsystems; reactions are grouped by the subsystem or pathway that their identifiers have in BiGG, VMH, KEGG or MetaCyc, so a group may be only a fragment of its pathway.

- 4 H+ [cytosol] + 0.5 O2 [periplasm] + 2 Ferrocytochrome c6 [periplasm] -> 2 H+ [periplasm] + H2O [periplasm] + 2 Ferricytochrome c6 [periplasm]. Cytochrome c oxidase, synechocystis (2 protons), no gene assigned.
- Ubiquinone-8 [cytosol] + D-Glucose [periplasm] + H2O [periplasm] -> Ubiquinol-8 [cytosol] + D-Gluconate [periplasm] + H+ [periplasm]. Glucose dehydrogenase (ubiquinone-8 as acceptor) (periplasm), encoded by OQZ29_RS18825.
- L-Lactate + Ubiquinone-8 -> Pyruvate + Ubiquinol-8 in the cytosol. L-Lactate dehydrogenase (ubiquinone) (EC 1.1.2.3), encoded by OQZ29_RS10155 or (OQZ29_RS06600 and OQZ29_RS11025 and WP_010602436.1).
- H2O + Pyruvate + Ubiquinone-8 -> Acetate + CO2 + Ubiquinol-8 in the cytosol. Pyruvate oxidase, encoded by OQZ29_RS18805.
- L-Lactate + Menaquinone 8 -> Menaquinol 8 + Pyruvate in the cytosol. L-Lactate dehydrogenase (menaquinone) (EC 1.1.2.3), encoded by OQZ29_RS10155 or (OQZ29_RS06600 and OQZ29_RS11025 and WP_010602436.1).
- H+ + Nicotinamide adenine dinucleotide phosphate - reduced + Ubiquinone-8 -> Nicotinamide adenine dinucleotide phosphate + Ubiquinol-8 in the cytosol. NADPH Quinone Reductase (Ubiquinone-8), encoded by OQZ29_RS21600 or OQZ29_RS00210.
- H+ + Menaquinone 8 + Nicotinamide adenine dinucleotide phosphate - reduced -> Menaquinol 8 + Nicotinamide adenine dinucleotide phosphate in the cytosol. NADPH Quinone Reductase (Menaquinone-8), encoded by OQZ29_RS00210.
- H+ + Nicotinamide adenine dinucleotide phosphate - reduced + Ubiquinone -> Nicotinamide adenine dinucleotide phosphate + Ubiquinol in the cytosol. QRr, encoded by OQZ29_RS21595.
- H+ + Nicotinamide adenine dinucleotide phosphate - reduced + Oxidized thioredoxin -> Nicotinamide adenine dinucleotide phosphate + Reduced thioredoxin in the cytosol. Thioredoxin reductase (NADPH) (EC 1.8.1.9), encoded by OQZ29_RS05720 or OQZ29_RS14180 or OQZ29_RS11880 or OQZ29_RS14465 or WP_010601503.1 or trxB or trxA or (OQZ29_RS06370 and trxB) or (trxB and OQZ29_RS03035) or (trxB and trxA).
- 2-Demethylmenaquinone 8 + H+ + Nicotinamide adenine dinucleotide phosphate - reduced -> 2-Demethylmenaquinol 8 + Nicotinamide adenine dinucleotide phosphate in the cytosol. NADPH Quinone Reductase (2-Demethylmenaquinone-8), encoded by OQZ29_RS00210.
- 2-Demethylmenaquinol 8 [cytosol] + Tetrathionate [periplasm] -> 2-Demethylmenaquinone 8 [cytosol] + 2 H+ [periplasm] + 2 Thiosulfate [periplasm]. Tetrathionate Dehydrogenase Demethylmenaquinol 8 periplasm, no gene assigned.